Pathway: Cyanoamino acid metabolism - Schlesneria sp. DSM 10557
KEGG pathway schl00460
Organism: Schlesneria sp. DSM 10557 (Prokaryotes > Bacteria > Planctomycetota > Schlesneria)
The steps and any description are KEGG's general ones. This genome's genes are matched to them by orthology.
Only part of this genome's gene assignments is listed here.
Class: Metabolism > Metabolism of other amino acids

Reactions
* 3-Cyano-L-alanine => gamma-Glutamyl-beta-cyanoalanine. 3-Cyano-L-alanine + L-Glutamate <=> gamma-Glutamyl-beta-cyanoalanine + H2O (R03970, EC 2.3.2.2). Catalysed by gamma-glutamyltranspeptidase / glutathione hydrolase: ggt (QJS52_07000).
* 3-Aminopropiononitrile => gamma-Glutamyl-beta-aminopropiononitrile. 3-Aminopropiononitrile + L-Glutamate <=> gamma-Glutamyl-beta-aminopropiononitrile + H2O (R03971, EC 2.3.2.2). Catalysed by gamma-glutamyltranspeptidase / glutathione hydrolase: ggt.
* Glycine <=> L-Serine. 5,10-Methylenetetrahydrofolate + Glycine + H2O <=> Tetrahydrofolate + L-Serine (R00945, EC 2.1.2.1). Catalysed by glycine hydroxymethyltransferase: glyA (QJS52_08675).
